MapMan bin: Nutrient uptake > nitrogen assimilation > ammonium assimilation > glutamine synthetase activities > plastidial glutamine synthetase (GLN2)
Species: Setaria viridis
Database: MapMan bin assignment (PLAZA 5.0)
Identifier: 25.1.4.1.2
Parent bin: Nutrient uptake > nitrogen assimilation > ammonium assimilation > glutamine synthetase activities

Genes assigned to this bin (1):
- LOC117850814 (glutamine synthetase, chloroplastic)
